Organism: Secundilactobacillus paracollinoides. Proteins placed by automatic annotation (unreviewed entries).

Sub-pathway: chorismate from D-erythrose 4-phosphate and phosphoenolpyruvate
Step 2 of 7: 3-dehydroquinate synthase (EC 4.2.3.4). Genes: aroB (AYR63_03360, A0A1B2IW42), aroB (AYR63_03315, A0A1B2J278)
  7-phospho-2-dehydro-3-deoxy-D-arabino-heptonate = 3-dehydroquinate + phosphate [RHEA:21968]
Step 3 of 7: 3-dehydroquinate dehydratase (EC 4.2.1.10). Genes: aroD (AYR63_03335, A0A1B2IW52), aroD (AYR63_03690, A0A1B2IWA4)
  3-dehydroquinate = 3-dehydroshikimate + H2O [RHEA:21096]
Step 4 of 7: shikimate dehydrogenase (NADP(+)) (EC 1.1.1.25). Genes: aroE (AYR63_03370, A0A1B2IW50)
  shikimate + NADP(+) = 3-dehydroshikimate + NADPH + H(+) [RHEA:17737]
Step 5 of 7: shikimate kinase (EC 2.7.1.71). Genes: aroK (AYR63_03895, A0A1B2IWB3)
  shikimate + ATP = 3-phosphoshikimate + ADP + H(+) [RHEA:13121]
Step 6 of 7: 3-phosphoshikimate 1-carboxyvinyltransferase (EC 2.5.1.19). Genes: aroA (AYR63_03905, A0A1B2IWC0)
  3-phosphoshikimate + phosphoenolpyruvate = 5-O-(1-carboxyvinyl)-3-phosphoshikimate + phosphate [RHEA:21256]
Step 7 of 7: chorismate synthase (EC 4.2.3.5). Genes: aroC (AYR63_03910, A0A1B2IWE8)
  5-O-(1-carboxyvinyl)-3-phosphoshikimate = chorismate + phosphate [RHEA:21020]

Pathway: chorismate biosynthesis (metabolic intermediate biosynthesis) in Secundilactobacillus paracollinoides.
